7,8-dihydroneopterin triphosphate biosynthesis in Actinocatenispora sera

Class: Cofactor biosynthesis. Proteins placed by automatic annotation (unreviewed entries).

Sub-pathway: 7,8-dihydroneopterin triphosphate from GTP
Step 1 of 1: GTP cyclohydrolase I (EC 3.5.4.16). Genes: folE_1 (Asera_06010, A0A810KTD4), folE_2 (Asera_35080, A0A810L1I9)
  GTP + H2O = 7,8-dihydroneopterin 3'-triphosphate + formate + H(+) [RHEA:17473]
